Organism: Xylaria hypoxylon. Proteins placed by automatic annotation (unreviewed entries).

Sub-pathway: FMN from riboflavin (ATP route)
Step 1 of 1: riboflavin kinase (EC 2.7.1.26). Genes: E0Z10_g10977 (A0A4Z0XYM0), E0Z10_g7553 (A0A4Z0YRT1)
  riboflavin + ATP = FMN + ADP + H(+) [RHEA:14357]

Pathway: FMN biosynthesis (cofactor biosynthesis) in Xylaria hypoxylon.
